Vitamin B6 metabolism in Alistipes indistinctus YIT 12060
Subsystem of AGORA2 Alistipes indistinctus YIT 12060, a genome-scale metabolic model of Alistipes indistinctus YIT 12060, version 2.01. It holds 14 reactions and 14 genes.

1. Erythrose 4-phosphate dehydrogenase, EC 1.2.1.72
   D-Erythrose 4-phosphate + H2O + NAD+ <-> 4-Phospho-D-erythronate + 2 H+ + NADH  (cytosol)
   Genes: 742725.3.343.peg

2. Erythronate 4-phosphate (4per) dehydrogenase, EC 1.1.1.290
   4-Phospho-D-erythronate + NAD+ <-> H+ + NADH + 2-Oxo-3-hydroxy-4-phosphobutanoate  (cytosol)
   Genes: 742725.3.2218_4.peg or 742725.3.512_3.peg or 742725.3.790_4.peg

3. O-Phospho-4-hydroxy-L-threonine:2-oxoglutarate aminotransferase, EC 2.6.1.52
   L-glutamate + 2-Oxo-3-hydroxy-4-phosphobutanoate <-> 2-Oxoglutarate + O-Phospho-4-hydroxy-L-threonine  (cytosol)
   Genes: 742725.3.2219.peg

4. 4-Hydroxy-L-threonine synthase, EC 4.2.3.1
   H2O + O-Phospho-4-hydroxy-L-threonine -> 4-Hydroxy-L-threonine + phosphate  (cytosol)
   Genes: g.27472.CDS.1767 or g.27472.CDS.914

5. Pyridoxine 5-phosphate synthase, EC 2.6.99.2
   1-deoxy-D-xylulose 5-phosphate + NAD+ + O-Phospho-4-hydroxy-L-threonine -> CO2 + 2 H2O + H+ + NADH + Pyridoxine 5-phosphate + phosphate  (cytosol)
   Genes: 742725.3.peg.1726

6. Pyridoxine 5-Phosphate Oxidase, EC 1.4.3.5
   O2 + Pyridoxine 5-phosphate -> Hydrogen peroxide + Pyridoxal 5-phosphate  (cytosol)
   Genes: 742725.3.1679.peg

7. pyridoxine 5-phosphate oxidase (anaerboic, EC 1.4.3.5
   NAD+ + Pyridoxine 5-phosphate -> H+ + NADH + Pyridoxal 5-phosphate  (cytosol)
   Genes: 742725.3.peg.1679

8. NAD-dependent threonine 4-phosphate dehydrogenase, EC 1.1.1.262
   NAD+ + O-Phospho-4-hydroxy-L-threonine <-> 2-Amino-3-oxo-4-phosphonooxybutyrate + H+ + NADH  (cytosol)
   Genes: 742725.3.435_6.peg

9. 4-hydroxythreonine-4-phosphate dehydrogenase, EC 1.1.1.262
   2-Amino-3-oxo-4-phosphonooxybutyrate + H+ -> 3-Amino-2-oxopropyl phosphate + CO2  (cytosol)
   Genes: g.27472.CDS.472

10. pyridoxine 5-phosphate synthase, EC 2.6.99.2
   3-Amino-2-oxopropyl phosphate + 1-deoxy-D-xylulose 5-phosphate -> 2 H2O + H+ + Pyridoxine 5-phosphate + phosphate  (cytosol)
   Genes: 742725.3.1726.peg

11. Pyridoxamine Kinase, EC 2.7.1.35
   ATP + Pyridoxamine -> ADP + H+ + Pyridoxamine 5-phosphate  (cytosol)
   Genes: g.27472.CDS.570

12. Pyridoxamine 5-Phosphate Oxidase, EC 1.4.3.5
   H2O + O2 + Pyridoxamine 5-phosphate -> Hydrogen peroxide + Ammonium + Pyridoxal 5-phosphate  (cytosol)
   Genes: 742725.3.peg.1679

13. Pyridoxal Kinase, EC 2.7.1.35
   ATP + Pyridoxal -> ADP + H+ + Pyridoxal 5-phosphate  (cytosol)
   Genes: g.27472.CDS.570

14. Pyridoxine Kinase, EC 2.7.1.35
   ATP + Pyridoxine -> ADP + H+ + Pyridoxine 5-phosphate  (cytosol)
   Genes: g.27472.CDS.570